Spermidine biosynthesis in Streptomyces lavendulae subsp. lavendulae

Class: Amine and polyamine biosynthesis. Proteins placed by automatic annotation (unreviewed entries).

Sub-pathway: spermidine from putrescine
Step 1 of 1: spermidine synthase (EC 2.5.1.16). Genes: speE (SLAV_20305, A0A2K8PGM7)
  S-adenosyl 3-(methylsulfanyl)propylamine + putrescine = S-methyl-5'-thioadenosine + spermidine + H(+) [RHEA:12721]
